A KEGG organism pathway
Organism: Chiloscyllium punctatum (brownbanded bambooshark) (Eukaryotes > Animals > other Vertebrates > Cartilaginous fishes)
Derived from the reference map by orthology, which does not show that the pathway is active here.

## Reactions
  Phenylpyruvate <=> L-Phenylalanine. L-Phenylalanine + 2-Oxoglutarate <=> Phenylpyruvate + L-Glutamate (R00694, EC 2.6.1.1, 2.6.1.5). Catalysed by tyrosine aminotransferase: tat (140496233); aspartate aminotransferase, cytoplasmic: 140459611, got1 (140463323); aspartate aminotransferase, mitochondrial: got2a (140453151).
  Phenylpyruvate <=> 2-Hydroxy-3-phenylpropenoate (R01378, EC 5.3.2.1). Catalysed by phenylpyruvate tautomerase: mif (140487802).
  L-Phenylalanine => Phenethylamine. L-Phenylalanine <=> Phenethylamine + CO2 (R00699, EC 4.1.1.28). Catalysed by aromatic-L-amino-acid/L-tryptophan decarboxylase: ddc (140480579).
  Phenethylamine <=> Phenylacetaldehyde. Phenethylamine + Oxygen + H2O <=> Phenylacetaldehyde + Ammonia + Hydrogen peroxide (R02613, EC 1.4.3.21). Catalysed by primary-amine oxidase: 140465777.
  L-Phenylalanine => L-Tyrosine. Tetrahydrobiopterin + L-Phenylalanine + Oxygen <=> Dihydrobiopterin + L-Tyrosine + H2O (R01795, EC 1.14.16.1). Catalysed by phenylalanine-4-hydroxylase: pah (140458039).

Name of this pathway: Phenylalanine metabolism - Chiloscyllium punctatum (brownbanded bambooshark)
KEGG pathway cpun00360
Class: Metabolism > Amino acid metabolism
